Fatty acid biosynthesis in Nitrolancea hollandica Lb

Class: Lipid metabolism. Proteins placed by automatic annotation (unreviewed entries).

Member: beta-ketoacyl-[acyl-carrier-protein] synthase III (EC 2.3.1.180). Genes: fabH (NITHO_280013, I4EGQ8)
  malonyl-[ACP] + acetyl-CoA + H(+) = 3-oxobutanoyl-[ACP] + CO2 + CoA [RHEA:12080]
Member: 3-oxoacyl-[acyl-carrier-protein] reductase (EC 1.1.1.100). Genes: fabG (NITHO_280011, I4EGQ6)
  a (3R)-hydroxyacyl-[ACP] + NADP(+) = a 3-oxoacyl-[ACP] + NADPH + H(+) [RHEA:17397]
Member: beta-ketoacyl-[acyl-carrier-protein] synthase I (EC 2.3.1.41); beta-ketoacyl-[acyl-carrier-protein] synthase II (EC 2.3.1.179). Genes: fabF (NITHO_1280006, I4ECY9), fabF (NITHO_3050009, I4EHA2), fabF (NITHO_3130006, I4EHK2), fabF (NITHO_3510003, I4EII6), fabF (NITHO_4690004, I4EKM0)
  a fatty acyl-[ACP] + malonyl-[ACP] + H(+) = a 3-oxoacyl-[ACP] + holo-[ACP] + CO2 [RHEA:22836]
  (9Z)-hexadecenoyl-[ACP] + malonyl-[ACP] + H(+) = 3-oxo-(11Z)-octadecenoyl-[ACP] + holo-[ACP] + CO2 [RHEA:55040]
Other members. Genes: accB (NITHO_230007, I4EFH4), acpP (NITHO_280007, I4EGQ2)
